ecHumanGEM (ecModels, model): Leukotriene metabolism (part 10 of 11)
Organism: Homo sapiens
2101 reactions and 206 genes.

1792. (No15) (HMR_1156No15)
   0.0022222 prot_P08684 [cytosol] + pmet_HMR_1156 [peroxisome] -> 6,7-dihydro-LTB4 [peroxisome] + NADP+ [peroxisome]
   Genes: CYP3A4

1793. (No16) (HMR_1156No16)
   0.00010808 prot_P24462 [cytosol] + pmet_HMR_1156 [peroxisome] -> 6,7-dihydro-LTB4 [peroxisome] + NADP+ [peroxisome]
   Genes: CYP3A7

1794. (No17) (HMR_1156No17)
   1.177e-05 prot_P33261 [cytosol] + pmet_HMR_1156 [peroxisome] -> 6,7-dihydro-LTB4 [peroxisome] + NADP+ [peroxisome]
   Genes: CYP2C19

1795. (No18) (HMR_1156No18)
   0.00010808 prot_Q96SQ9 [cytosol] + pmet_HMR_1156 [peroxisome] -> 6,7-dihydro-LTB4 [peroxisome] + NADP+ [peroxisome]
   Genes: CYP2S1

1796. (No19) (HMR_1156No19)
   0.0006065 prot_Q9HBI6 [cytosol] + pmet_HMR_1156 [peroxisome] -> 6,7-dihydro-LTB4 [peroxisome] + NADP+ [peroxisome]
   Genes: CYP4F11

1797. (No20) (HMR_1156No20)
   0.00010808 prot_Q86W10 [cytosol] + pmet_HMR_1156 [peroxisome] -> 6,7-dihydro-LTB4 [peroxisome] + NADP+ [peroxisome]
   Genes: CYP4Z1

1798. (No21) (HMR_1156No21)
   0.00010808 prot_Q9HCS2 [cytosol] + pmet_HMR_1156 [peroxisome] -> 6,7-dihydro-LTB4 [peroxisome] + NADP+ [peroxisome]
   Genes: CYP4F12

1799. (No22) (HMR_1156No22)
   0.00010808 prot_Q8N118 [cytosol] + pmet_HMR_1156 [peroxisome] -> 6,7-dihydro-LTB4 [peroxisome] + NADP+ [peroxisome]
   Genes: CYP4X1

1800. (No23) (HMR_1156No23)
   0.00010808 prot_P98187 [cytosol] + pmet_HMR_1156 [peroxisome] -> 6,7-dihydro-LTB4 [peroxisome] + NADP+ [peroxisome]
   Genes: CYP4F8

1801. (No24) (HMR_1156No24)
   1.177e-05 prot_P20813 [cytosol] + pmet_HMR_1156 [peroxisome] -> 6,7-dihydro-LTB4 [peroxisome] + NADP+ [peroxisome]
   Genes: CYP2B6

1802. (No25) (HMR_1156No25)
   0.00010808 prot_P24903 [cytosol] + pmet_HMR_1156 [peroxisome] -> 6,7-dihydro-LTB4 [peroxisome] + NADP+ [peroxisome]
   Genes: CYP2F1

1803. (No26) (HMR_1156No26)
   0.00010808 prot_Q16696 [cytosol] + pmet_HMR_1156 [peroxisome] -> 6,7-dihydro-LTB4 [peroxisome] + NADP+ [peroxisome]
   Genes: CYP2A13

1804. (No27) (HMR_1156No27)
   0.00010808 prot_P20853 [cytosol] + pmet_HMR_1156 [peroxisome] -> 6,7-dihydro-LTB4 [peroxisome] + NADP+ [peroxisome]
   Genes: CYP2A7

1805. (No28) (HMR_1156No28)
   1.177e-05 prot_P11509 [cytosol] + pmet_HMR_1156 [peroxisome] -> 6,7-dihydro-LTB4 [peroxisome] + NADP+ [peroxisome]
   Genes: CYP2A6

1806. (No2) (HMR_1152No2)
   0.00010808 prot_P10635 [cytosol] + pmet_HMR_1152 [peroxisome] -> 6,7-dihydro-5-oxo-LTB4 [peroxisome] + NADP+ [peroxisome]
   Genes: CYP2D6

1807. (No3) (HMR_1152No3)
   0.00010808 prot_P20815 [cytosol] + pmet_HMR_1152 [peroxisome] -> 6,7-dihydro-5-oxo-LTB4 [peroxisome] + NADP+ [peroxisome]
   Genes: CYP3A5

1808. (No4) (HMR_1152No4)
   0.00010808 prot_P33260 [cytosol] + pmet_HMR_1152 [peroxisome] -> 6,7-dihydro-5-oxo-LTB4 [peroxisome] + NADP+ [peroxisome]
   Genes: CYP2C18

1809. (No5) (HMR_1152No5)
   1.177e-05 prot_P05181 [cytosol] + pmet_HMR_1152 [peroxisome] -> 6,7-dihydro-5-oxo-LTB4 [peroxisome] + NADP+ [peroxisome]
   Genes: CYP2E1

1810. (No6) (HMR_1152No6)
   0.00010808 prot_P51589 [cytosol] + pmet_HMR_1152 [peroxisome] -> 6,7-dihydro-5-oxo-LTB4 [peroxisome] + NADP+ [peroxisome]
   Genes: CYP2J2

1811. (No7) (HMR_1152No7)
   0.00010808 prot_P11511 [cytosol] + pmet_HMR_1152 [peroxisome] -> 6,7-dihydro-5-oxo-LTB4 [peroxisome] + NADP+ [peroxisome]
   Genes: CYP19A1

1812. (No8) (HMR_1152No8)
   0.00010808 prot_Q16678 [cytosol] + pmet_HMR_1152 [peroxisome] -> 6,7-dihydro-5-oxo-LTB4 [peroxisome] + NADP+ [peroxisome]
   Genes: CYP1B1

1813. (No9) (HMR_1152No9)
   1.177e-05 prot_P11712 [cytosol] + pmet_HMR_1152 [peroxisome] -> 6,7-dihydro-5-oxo-LTB4 [peroxisome] + NADP+ [peroxisome]
   Genes: CYP2C9

1814. (No10) (HMR_1152No10)
   0.00010808 prot_P10632 [cytosol] + pmet_HMR_1152 [peroxisome] -> 6,7-dihydro-5-oxo-LTB4 [peroxisome] + NADP+ [peroxisome]
   Genes: CYP2C8

1815. (No11) (HMR_1152No11)
   0.00010808 prot_P04798 [cytosol] + pmet_HMR_1152 [peroxisome] -> 6,7-dihydro-5-oxo-LTB4 [peroxisome] + NADP+ [peroxisome]
   Genes: CYP1A1

1816. (No12) (HMR_1152No12)
   0.00010808 prot_P05177 [cytosol] + pmet_HMR_1152 [peroxisome] -> 6,7-dihydro-5-oxo-LTB4 [peroxisome] + NADP+ [peroxisome]
   Genes: CYP1A2

1817. (No13) (HMR_1152No13)
   0.00010808 prot_P13584 [cytosol] + pmet_HMR_1152 [peroxisome] -> 6,7-dihydro-5-oxo-LTB4 [peroxisome] + NADP+ [peroxisome]
   Genes: CYP4B1

1818. (No14) (HMR_1152No14)
   0.00010808 prot_Q7Z449 [cytosol] + pmet_HMR_1152 [peroxisome] -> 6,7-dihydro-5-oxo-LTB4 [peroxisome] + NADP+ [peroxisome]
   Genes: CYP2U1

1819. (No15) (HMR_1152No15)
   0.0022222 prot_P08684 [cytosol] + pmet_HMR_1152 [peroxisome] -> 6,7-dihydro-5-oxo-LTB4 [peroxisome] + NADP+ [peroxisome]
   Genes: CYP3A4

1820. (No16) (HMR_1152No16)
   0.00010808 prot_P24462 [cytosol] + pmet_HMR_1152 [peroxisome] -> 6,7-dihydro-5-oxo-LTB4 [peroxisome] + NADP+ [peroxisome]
   Genes: CYP3A7

1821. (No17) (HMR_1152No17)
   0.00010808 prot_Q96SQ9 [cytosol] + pmet_HMR_1152 [peroxisome] -> 6,7-dihydro-5-oxo-LTB4 [peroxisome] + NADP+ [peroxisome]
   Genes: CYP2S1

1822. (No18) (HMR_1152No18)
   0.0006065 prot_Q9HBI6 [cytosol] + pmet_HMR_1152 [peroxisome] -> 6,7-dihydro-5-oxo-LTB4 [peroxisome] + NADP+ [peroxisome]
   Genes: CYP4F11

1823. (No19) (HMR_1152No19)
   0.00010808 prot_Q86W10 [cytosol] + pmet_HMR_1152 [peroxisome] -> 6,7-dihydro-5-oxo-LTB4 [peroxisome] + NADP+ [peroxisome]
   Genes: CYP4Z1

1824. (No20) (HMR_1152No20)
   0.00010808 prot_Q9HCS2 [cytosol] + pmet_HMR_1152 [peroxisome] -> 6,7-dihydro-5-oxo-LTB4 [peroxisome] + NADP+ [peroxisome]
   Genes: CYP4F12

1825. (No21) (HMR_1152No21)
   0.00010808 prot_Q8N118 [cytosol] + pmet_HMR_1152 [peroxisome] -> 6,7-dihydro-5-oxo-LTB4 [peroxisome] + NADP+ [peroxisome]
   Genes: CYP4X1

1826. (No22) (HMR_1152No22)
   0.00010808 prot_P98187 [cytosol] + pmet_HMR_1152 [peroxisome] -> 6,7-dihydro-5-oxo-LTB4 [peroxisome] + NADP+ [peroxisome]
   Genes: CYP4F8

1827. (No23) (HMR_1152No23)
   1.177e-05 prot_P20813 [cytosol] + pmet_HMR_1152 [peroxisome] -> 6,7-dihydro-5-oxo-LTB4 [peroxisome] + NADP+ [peroxisome]
   Genes: CYP2B6

1828. (No24) (HMR_1152No24)
   0.00010808 prot_P24903 [cytosol] + pmet_HMR_1152 [peroxisome] -> 6,7-dihydro-5-oxo-LTB4 [peroxisome] + NADP+ [peroxisome]
   Genes: CYP2F1

1829. (No25) (HMR_1152No25)
   0.00010808 prot_Q16696 [cytosol] + pmet_HMR_1152 [peroxisome] -> 6,7-dihydro-5-oxo-LTB4 [peroxisome] + NADP+ [peroxisome]
   Genes: CYP2A13

1830. (No26) (HMR_1152No26)
   0.00010808 prot_P20853 [cytosol] + pmet_HMR_1152 [peroxisome] -> 6,7-dihydro-5-oxo-LTB4 [peroxisome] + NADP+ [peroxisome]
   Genes: CYP2A7

1831. (No27) (HMR_1152No27)
   1.177e-05 prot_P11509 [cytosol] + pmet_HMR_1152 [peroxisome] -> 6,7-dihydro-5-oxo-LTB4 [peroxisome] + NADP+ [peroxisome]
   Genes: CYP2A6

1832. (reversible) (No2) (HMR_1148_REVNo2)
   1.1292e-06 prot_P16152 [cytosol] + pmet_HMR_1148_REV [peroxisome] -> 5-oxo-6-trans-LTB4 [peroxisome] + H+ [peroxisome] + NADPH [peroxisome]
   Genes: CBR1

1833. (reversible) (No3) (HMR_1148_REVNo3)
   1.1292e-06 prot_O75828 [cytosol] + pmet_HMR_1148_REV [peroxisome] -> 5-oxo-6-trans-LTB4 [peroxisome] + H+ [peroxisome] + NADPH [peroxisome]
   Genes: CBR3

1834. (No2) (HMR_1148No2)
   1.5518e-06 prot_P16152 [cytosol] + pmet_HMR_1148 [peroxisome] -> 6-trans-LTB4 [peroxisome] + NADP+ [peroxisome]
   Genes: CBR1

1835. (No3) (HMR_1148No3)
   1.5518e-06 prot_O75828 [cytosol] + pmet_HMR_1148 [peroxisome] -> 6-trans-LTB4 [peroxisome] + NADP+ [peroxisome]
   Genes: CBR3

1836. (arm) (arm_HMR_1151)
   5-oxo-6-trans-LTB4 + H+ + NADPH -> pmet_HMR_1151  (endoplasmic reticulum)
   Genes: CYP3A43 or CYP2D6 or CYP3A5 or CYP2C18 or CYP2E1 or CYP2J2 or CYP19A1 or CYP1B1 or CYP2C9 or CYP2C8 or CYP1A1 or CYP1A2 or CYP4B1 or CYP2U1 or CYP3A4 or CYP3A7 or CYP2S1 or CYP4F11 or CYP4Z1 or CYP4F12 or CYP4X1 or CYP4F8 or CYP2B6 or CYP2F1 or CYP2A13 or CYP2A7 or CYP2A6 or CYP3A7-CYP3A51P

1837. (No1) (HMR_1151No1)
   0.00010808 prot_Q9HB55 [cytosol] + pmet_HMR_1151 [endoplasmic reticulum] -> 6,7-dihydro-5-oxo-LTB4 [endoplasmic reticulum] + NADP+ [endoplasmic reticulum]
   Genes: CYP3A43

1838. (arm) (arm_HMR_1155)
   6,7-dihydro-5-oxo-LTB4 + H+ + NADPH -> pmet_HMR_1155  (endoplasmic reticulum)
   Genes: CYP3A43 or CYP2D6 or CYP3A5 or CYP2C18 or CYP2E1 or CYP2J2 or CYP19A1 or CYP1B1 or CYP2C9 or CYP2C8 or CYP1A1 or CYP1A2 or CYP4B1 or CYP2U1 or CYP3A4 or CYP3A7 or CYP2C19 or CYP2S1 or CYP4F11 or CYP4Z1 or CYP4F12 or CYP4X1 or CYP4F8 or CYP2B6 or CYP2F1 or CYP2A13 or CYP2A7 or CYP2A6 or CYP3A7-CYP3A51P

1839. (No1) (HMR_1155No1)
   0.00010808 prot_Q9HB55 [cytosol] + pmet_HMR_1155 [endoplasmic reticulum] -> 6,7-dihydro-LTB4 [endoplasmic reticulum] + NADP+ [endoplasmic reticulum]
   Genes: CYP3A43

1840. (reversible) (arm) (arm_HMR_1155_REV)
   6,7-dihydro-LTB4 + NADP+ -> pmet_HMR_1155_REV  (endoplasmic reticulum)
   Genes: CYP3A43 or CYP2D6 or CYP3A5 or CYP2C18 or CYP2E1 or CYP2J2 or CYP19A1 or CYP1B1 or CYP2C9 or CYP2C8 or CYP1A1 or CYP1A2 or CYP4B1 or CYP2U1 or CYP3A4 or CYP3A7 or CYP2C19 or CYP2S1 or CYP4F11 or CYP4Z1 or CYP4F12 or CYP4X1 or CYP4F8 or CYP2B6 or CYP2F1 or CYP2A13 or CYP2A7 or CYP2A6 or CYP3A7-CYP3A51P

1841. (reversible) (No1) (HMR_1155_REVNo1)
   2.1701e-06 prot_Q9HB55 [cytosol] + pmet_HMR_1155_REV [endoplasmic reticulum] -> 6,7-dihydro-5-oxo-LTB4 [endoplasmic reticulum] + H+ [endoplasmic reticulum] + NADPH [endoplasmic reticulum]
   Genes: CYP3A43

1842. (reversible) (arm) (arm_HMR_1151_REV)
   6,7-dihydro-5-oxo-LTB4 + NADP+ -> pmet_HMR_1151_REV  (endoplasmic reticulum)
   Genes: CYP3A43 or CYP2D6 or CYP3A5 or CYP2C18 or CYP2E1 or CYP2J2 or CYP19A1 or CYP1B1 or CYP2C9 or CYP2C8 or CYP1A1 or CYP1A2 or CYP4B1 or CYP2U1 or CYP3A4 or CYP3A7 or CYP2S1 or CYP4F11 or CYP4Z1 or CYP4F12 or CYP4X1 or CYP4F8 or CYP2B6 or CYP2F1 or CYP2A13 or CYP2A7 or CYP2A6 or CYP3A7-CYP3A51P

1843. (reversible) (No1) (HMR_1151_REVNo1)
   2.1701e-06 prot_Q9HB55 [cytosol] + pmet_HMR_1151_REV [endoplasmic reticulum] -> 5-oxo-6-trans-LTB4 [endoplasmic reticulum] + H+ [endoplasmic reticulum] + NADPH [endoplasmic reticulum]
   Genes: CYP3A43

1844. (reversible) (No2) (HMR_1151_REVNo2)
   2.1701e-06 prot_P10635 [cytosol] + pmet_HMR_1151_REV [endoplasmic reticulum] -> 5-oxo-6-trans-LTB4 [endoplasmic reticulum] + H+ [endoplasmic reticulum] + NADPH [endoplasmic reticulum]
   Genes: CYP2D6

1845. (reversible) (No3) (HMR_1151_REVNo3)
   2.1701e-06 prot_P20815 [cytosol] + pmet_HMR_1151_REV [endoplasmic reticulum] -> 5-oxo-6-trans-LTB4 [endoplasmic reticulum] + H+ [endoplasmic reticulum] + NADPH [endoplasmic reticulum]
   Genes: CYP3A5

1846. (reversible) (No4) (HMR_1151_REVNo4)
   2.1701e-06 prot_P33260 [cytosol] + pmet_HMR_1151_REV [endoplasmic reticulum] -> 5-oxo-6-trans-LTB4 [endoplasmic reticulum] + H+ [endoplasmic reticulum] + NADPH [endoplasmic reticulum]
   Genes: CYP2C18

1847. (reversible) (No5) (HMR_1151_REVNo5)
   6.5669e-06 prot_P05181 [cytosol] + pmet_HMR_1151_REV [endoplasmic reticulum] -> 5-oxo-6-trans-LTB4 [endoplasmic reticulum] + H+ [endoplasmic reticulum] + NADPH [endoplasmic reticulum]
   Genes: CYP2E1

1848. (reversible) (No6) (HMR_1151_REVNo6)
   2.1701e-06 prot_P51589 [cytosol] + pmet_HMR_1151_REV [endoplasmic reticulum] -> 5-oxo-6-trans-LTB4 [endoplasmic reticulum] + H+ [endoplasmic reticulum] + NADPH [endoplasmic reticulum]
   Genes: CYP2J2

1849. (reversible) (No7) (HMR_1151_REVNo7)
   2.1701e-06 prot_P11511 [cytosol] + pmet_HMR_1151_REV [endoplasmic reticulum] -> 5-oxo-6-trans-LTB4 [endoplasmic reticulum] + H+ [endoplasmic reticulum] + NADPH [endoplasmic reticulum]
   Genes: CYP19A1

1850. (reversible) (No8) (HMR_1151_REVNo8)
   2.1701e-06 prot_Q16678 [cytosol] + pmet_HMR_1151_REV [endoplasmic reticulum] -> 5-oxo-6-trans-LTB4 [endoplasmic reticulum] + H+ [endoplasmic reticulum] + NADPH [endoplasmic reticulum]
   Genes: CYP1B1

1851. (reversible) (No9) (HMR_1151_REVNo9)
   6.5669e-06 prot_P11712 [cytosol] + pmet_HMR_1151_REV [endoplasmic reticulum] -> 5-oxo-6-trans-LTB4 [endoplasmic reticulum] + H+ [endoplasmic reticulum] + NADPH [endoplasmic reticulum]
   Genes: CYP2C9

1852. (reversible) (No10) (HMR_1151_REVNo10)
   2.1701e-06 prot_P10632 [cytosol] + pmet_HMR_1151_REV [endoplasmic reticulum] -> 5-oxo-6-trans-LTB4 [endoplasmic reticulum] + H+ [endoplasmic reticulum] + NADPH [endoplasmic reticulum]
   Genes: CYP2C8

1853. (reversible) (No11) (HMR_1151_REVNo11)
   2.1701e-06 prot_P04798 [cytosol] + pmet_HMR_1151_REV [endoplasmic reticulum] -> 5-oxo-6-trans-LTB4 [endoplasmic reticulum] + H+ [endoplasmic reticulum] + NADPH [endoplasmic reticulum]
   Genes: CYP1A1

1854. (reversible) (No12) (HMR_1151_REVNo12)
   2.1701e-06 prot_P05177 [cytosol] + pmet_HMR_1151_REV [endoplasmic reticulum] -> 5-oxo-6-trans-LTB4 [endoplasmic reticulum] + H+ [endoplasmic reticulum] + NADPH [endoplasmic reticulum]
   Genes: CYP1A2

1855. (reversible) (No13) (HMR_1151_REVNo13)
   2.1701e-06 prot_P13584 [cytosol] + pmet_HMR_1151_REV [endoplasmic reticulum] -> 5-oxo-6-trans-LTB4 [endoplasmic reticulum] + H+ [endoplasmic reticulum] + NADPH [endoplasmic reticulum]
   Genes: CYP4B1

1856. (reversible) (No14) (HMR_1151_REVNo14)
   2.1701e-06 prot_Q7Z449 [cytosol] + pmet_HMR_1151_REV [endoplasmic reticulum] -> 5-oxo-6-trans-LTB4 [endoplasmic reticulum] + H+ [endoplasmic reticulum] + NADPH [endoplasmic reticulum]
   Genes: CYP2U1

1857. (reversible) (No15) (HMR_1151_REVNo15)
   2.1701e-06 prot_P08684 [cytosol] + pmet_HMR_1151_REV [endoplasmic reticulum] -> 5-oxo-6-trans-LTB4 [endoplasmic reticulum] + H+ [endoplasmic reticulum] + NADPH [endoplasmic reticulum]
   Genes: CYP3A4

1858. (reversible) (No16) (HMR_1151_REVNo16)
   2.1701e-06 prot_P24462 [cytosol] + pmet_HMR_1151_REV [endoplasmic reticulum] -> 5-oxo-6-trans-LTB4 [endoplasmic reticulum] + H+ [endoplasmic reticulum] + NADPH [endoplasmic reticulum]
   Genes: CYP3A7

1859. (reversible) (No17) (HMR_1151_REVNo17)
   2.1701e-06 prot_Q96SQ9 [cytosol] + pmet_HMR_1151_REV [endoplasmic reticulum] -> 5-oxo-6-trans-LTB4 [endoplasmic reticulum] + H+ [endoplasmic reticulum] + NADPH [endoplasmic reticulum]
   Genes: CYP2S1

1860. (reversible) (No18) (HMR_1151_REVNo18)
   6.5669e-06 prot_Q9HBI6 [cytosol] + pmet_HMR_1151_REV [endoplasmic reticulum] -> 5-oxo-6-trans-LTB4 [endoplasmic reticulum] + H+ [endoplasmic reticulum] + NADPH [endoplasmic reticulum]
   Genes: CYP4F11

1861. (reversible) (No19) (HMR_1151_REVNo19)
   2.1701e-06 prot_Q86W10 [cytosol] + pmet_HMR_1151_REV [endoplasmic reticulum] -> 5-oxo-6-trans-LTB4 [endoplasmic reticulum] + H+ [endoplasmic reticulum] + NADPH [endoplasmic reticulum]
   Genes: CYP4Z1

1862. (reversible) (No20) (HMR_1151_REVNo20)
   2.1701e-06 prot_Q9HCS2 [cytosol] + pmet_HMR_1151_REV [endoplasmic reticulum] -> 5-oxo-6-trans-LTB4 [endoplasmic reticulum] + H+ [endoplasmic reticulum] + NADPH [endoplasmic reticulum]
   Genes: CYP4F12

1863. (reversible) (No21) (HMR_1151_REVNo21)
   2.1701e-06 prot_Q8N118 [cytosol] + pmet_HMR_1151_REV [endoplasmic reticulum] -> 5-oxo-6-trans-LTB4 [endoplasmic reticulum] + H+ [endoplasmic reticulum] + NADPH [endoplasmic reticulum]
   Genes: CYP4X1

1864. (reversible) (No22) (HMR_1151_REVNo22)
   2.1701e-06 prot_P98187 [cytosol] + pmet_HMR_1151_REV [endoplasmic reticulum] -> 5-oxo-6-trans-LTB4 [endoplasmic reticulum] + H+ [endoplasmic reticulum] + NADPH [endoplasmic reticulum]
   Genes: CYP4F8

1865. (reversible) (No23) (HMR_1151_REVNo23)
   6.5669e-06 prot_P20813 [cytosol] + pmet_HMR_1151_REV [endoplasmic reticulum] -> 5-oxo-6-trans-LTB4 [endoplasmic reticulum] + H+ [endoplasmic reticulum] + NADPH [endoplasmic reticulum]
   Genes: CYP2B6

1866. (reversible) (No24) (HMR_1151_REVNo24)
   2.1701e-06 prot_P24903 [cytosol] + pmet_HMR_1151_REV [endoplasmic reticulum] -> 5-oxo-6-trans-LTB4 [endoplasmic reticulum] + H+ [endoplasmic reticulum] + NADPH [endoplasmic reticulum]
   Genes: CYP2F1

1867. (reversible) (No25) (HMR_1151_REVNo25)
   2.1701e-06 prot_Q16696 [cytosol] + pmet_HMR_1151_REV [endoplasmic reticulum] -> 5-oxo-6-trans-LTB4 [endoplasmic reticulum] + H+ [endoplasmic reticulum] + NADPH [endoplasmic reticulum]
   Genes: CYP2A13

1868. (reversible) (No26) (HMR_1151_REVNo26)
   2.1701e-06 prot_P20853 [cytosol] + pmet_HMR_1151_REV [endoplasmic reticulum] -> 5-oxo-6-trans-LTB4 [endoplasmic reticulum] + H+ [endoplasmic reticulum] + NADPH [endoplasmic reticulum]
   Genes: CYP2A7

1869. (reversible) (No27) (HMR_1151_REVNo27)
   6.5669e-06 prot_P11509 [cytosol] + pmet_HMR_1151_REV [endoplasmic reticulum] -> 5-oxo-6-trans-LTB4 [endoplasmic reticulum] + H+ [endoplasmic reticulum] + NADPH [endoplasmic reticulum]
   Genes: CYP2A6

1870. (reversible) (arm) (arm_HMR_1159_REV)
   6,7-dihydro-5-oxo-LTB4 + ATP + CoA -> pmet_HMR_1159_REV  (endoplasmic reticulum)
   Genes: ACSL4 or ACSBG1 or ACSL3 or ACSBG2 or SLC27A2 or ACSL1 or ACSL6 or ACSL5 or MEIKIN

1871. (reversible) (No1) (HMR_1159_REVNo1)
   4.6296e-05 prot_O60488 [cytosol] + pmet_HMR_1159_REV [endoplasmic reticulum] -> 5-oxo-12(R)-hydroxy-eicosa-(8E,10E,14Z)-trienoyl-CoA [endoplasmic reticulum] + AMP [endoplasmic reticulum] + PPi [endoplasmic reticulum]
   Genes: ACSL4

1872. (arm) (arm_HMR_1159)
   5-oxo-12(R)-hydroxy-eicosa-(8E,10E,14Z)-trienoyl-CoA + AMP + PPi -> pmet_HMR_1159  (endoplasmic reticulum)
   Genes: ACSL4 or ACSBG1 or ACSL3 or ACSBG2 or SLC27A2 or ACSL1 or ACSL6 or ACSL5 or MEIKIN

1873. (No1) (HMR_1159No1)
   4.6296e-05 prot_O60488 [cytosol] + pmet_HMR_1159 [endoplasmic reticulum] -> 6,7-dihydro-5-oxo-LTB4 [endoplasmic reticulum] + ATP [endoplasmic reticulum] + CoA [endoplasmic reticulum]
   Genes: ACSL4

1874. (No2) (HMR_1159No2)
   4.6296e-05 prot_Q96GR2 [cytosol] + pmet_HMR_1159 [endoplasmic reticulum] -> 6,7-dihydro-5-oxo-LTB4 [endoplasmic reticulum] + ATP [endoplasmic reticulum] + CoA [endoplasmic reticulum]
   Genes: ACSBG1

1875. (No3) (HMR_1159No3)
   4.6296e-05 prot_O95573 [cytosol] + pmet_HMR_1159 [endoplasmic reticulum] -> 6,7-dihydro-5-oxo-LTB4 [endoplasmic reticulum] + ATP [endoplasmic reticulum] + CoA [endoplasmic reticulum]
   Genes: ACSL3

1876. (No4) (HMR_1159No4)
   4.6296e-05 prot_Q5FVE4 [cytosol] + pmet_HMR_1159 [endoplasmic reticulum] -> 6,7-dihydro-5-oxo-LTB4 [endoplasmic reticulum] + ATP [endoplasmic reticulum] + CoA [endoplasmic reticulum]
   Genes: ACSBG2

1877. (No5) (HMR_1159No5)
   4.6296e-05 prot_O14975 [cytosol] + pmet_HMR_1159 [endoplasmic reticulum] -> 6,7-dihydro-5-oxo-LTB4 [endoplasmic reticulum] + ATP [endoplasmic reticulum] + CoA [endoplasmic reticulum]
   Genes: SLC27A2

1878. (No6) (HMR_1159No6)
   4.6296e-05 prot_P33121 [cytosol] + pmet_HMR_1159 [endoplasmic reticulum] -> 6,7-dihydro-5-oxo-LTB4 [endoplasmic reticulum] + ATP [endoplasmic reticulum] + CoA [endoplasmic reticulum]
   Genes: ACSL1

1879. (No7) (HMR_1159No7)
   4.6296e-05 prot_Q9UKU0 [cytosol] + pmet_HMR_1159 [endoplasmic reticulum] -> 6,7-dihydro-5-oxo-LTB4 [endoplasmic reticulum] + ATP [endoplasmic reticulum] + CoA [endoplasmic reticulum]
   Genes: ACSL6

1880. (No8) (HMR_1159No8)
   4.6296e-05 prot_Q9ULC5 [cytosol] + pmet_HMR_1159 [endoplasmic reticulum] -> 6,7-dihydro-5-oxo-LTB4 [endoplasmic reticulum] + ATP [endoplasmic reticulum] + CoA [endoplasmic reticulum]
   Genes: ACSL5

1881. (No9) (HMR_1159No9)
   4.6296e-05 prot_A0A087WXM9 [cytosol] + pmet_HMR_1159 [endoplasmic reticulum] -> 6,7-dihydro-5-oxo-LTB4 [endoplasmic reticulum] + ATP [endoplasmic reticulum] + CoA [endoplasmic reticulum]
   Genes: MEIKIN

1882. (reversible) (No2) (HMR_1159_REVNo2)
   4.6296e-05 prot_Q96GR2 [cytosol] + pmet_HMR_1159_REV [endoplasmic reticulum] -> 5-oxo-12(R)-hydroxy-eicosa-(8E,10E,14Z)-trienoyl-CoA [endoplasmic reticulum] + AMP [endoplasmic reticulum] + PPi [endoplasmic reticulum]
   Genes: ACSBG1

1883. (reversible) (No3) (HMR_1159_REVNo3)
   4.6296e-05 prot_O95573 [cytosol] + pmet_HMR_1159_REV [endoplasmic reticulum] -> 5-oxo-12(R)-hydroxy-eicosa-(8E,10E,14Z)-trienoyl-CoA [endoplasmic reticulum] + AMP [endoplasmic reticulum] + PPi [endoplasmic reticulum]
   Genes: ACSL3

1884. (reversible) (No4) (HMR_1159_REVNo4)
   4.6296e-05 prot_Q5FVE4 [cytosol] + pmet_HMR_1159_REV [endoplasmic reticulum] -> 5-oxo-12(R)-hydroxy-eicosa-(8E,10E,14Z)-trienoyl-CoA [endoplasmic reticulum] + AMP [endoplasmic reticulum] + PPi [endoplasmic reticulum]
   Genes: ACSBG2

1885. (reversible) (No5) (HMR_1159_REVNo5)
   4.6296e-05 prot_O14975 [cytosol] + pmet_HMR_1159_REV [endoplasmic reticulum] -> 5-oxo-12(R)-hydroxy-eicosa-(8E,10E,14Z)-trienoyl-CoA [endoplasmic reticulum] + AMP [endoplasmic reticulum] + PPi [endoplasmic reticulum]
   Genes: SLC27A2

1886. (reversible) (No6) (HMR_1159_REVNo6)
   4.6296e-05 prot_P33121 [cytosol] + pmet_HMR_1159_REV [endoplasmic reticulum] -> 5-oxo-12(R)-hydroxy-eicosa-(8E,10E,14Z)-trienoyl-CoA [endoplasmic reticulum] + AMP [endoplasmic reticulum] + PPi [endoplasmic reticulum]
   Genes: ACSL1

1887. (reversible) (No7) (HMR_1159_REVNo7)
   4.6296e-05 prot_Q9UKU0 [cytosol] + pmet_HMR_1159_REV [endoplasmic reticulum] -> 5-oxo-12(R)-hydroxy-eicosa-(8E,10E,14Z)-trienoyl-CoA [endoplasmic reticulum] + AMP [endoplasmic reticulum] + PPi [endoplasmic reticulum]
   Genes: ACSL6

1888. (reversible) (No8) (HMR_1159_REVNo8)
   4.6296e-05 prot_Q9ULC5 [cytosol] + pmet_HMR_1159_REV [endoplasmic reticulum] -> 5-oxo-12(R)-hydroxy-eicosa-(8E,10E,14Z)-trienoyl-CoA [endoplasmic reticulum] + AMP [endoplasmic reticulum] + PPi [endoplasmic reticulum]
   Genes: ACSL5

1889. (reversible) (No9) (HMR_1159_REVNo9)
   4.6296e-05 prot_A0A087WXM9 [cytosol] + pmet_HMR_1159_REV [endoplasmic reticulum] -> 5-oxo-12(R)-hydroxy-eicosa-(8E,10E,14Z)-trienoyl-CoA [endoplasmic reticulum] + AMP [endoplasmic reticulum] + PPi [endoplasmic reticulum]
   Genes: MEIKIN

1890. (reversible) (No2) (HMR_1155_REVNo2)
   2.1701e-06 prot_P10635 [cytosol] + pmet_HMR_1155_REV [endoplasmic reticulum] -> 6,7-dihydro-5-oxo-LTB4 [endoplasmic reticulum] + H+ [endoplasmic reticulum] + NADPH [endoplasmic reticulum]
   Genes: CYP2D6

1891. (reversible) (No3) (HMR_1155_REVNo3)
   2.1701e-06 prot_P20815 [cytosol] + pmet_HMR_1155_REV [endoplasmic reticulum] -> 6,7-dihydro-5-oxo-LTB4 [endoplasmic reticulum] + H+ [endoplasmic reticulum] + NADPH [endoplasmic reticulum]
   Genes: CYP3A5

1892. (reversible) (No4) (HMR_1155_REVNo4)
   2.1701e-06 prot_P33260 [cytosol] + pmet_HMR_1155_REV [endoplasmic reticulum] -> 6,7-dihydro-5-oxo-LTB4 [endoplasmic reticulum] + H+ [endoplasmic reticulum] + NADPH [endoplasmic reticulum]
   Genes: CYP2C18

1893. (reversible) (No5) (HMR_1155_REVNo5)
   6.5669e-06 prot_P05181 [cytosol] + pmet_HMR_1155_REV [endoplasmic reticulum] -> 6,7-dihydro-5-oxo-LTB4 [endoplasmic reticulum] + H+ [endoplasmic reticulum] + NADPH [endoplasmic reticulum]
   Genes: CYP2E1

1894. (reversible) (No6) (HMR_1155_REVNo6)
   2.1701e-06 prot_P51589 [cytosol] + pmet_HMR_1155_REV [endoplasmic reticulum] -> 6,7-dihydro-5-oxo-LTB4 [endoplasmic reticulum] + H+ [endoplasmic reticulum] + NADPH [endoplasmic reticulum]
   Genes: CYP2J2

1895. (reversible) (No7) (HMR_1155_REVNo7)
   2.1701e-06 prot_P11511 [cytosol] + pmet_HMR_1155_REV [endoplasmic reticulum] -> 6,7-dihydro-5-oxo-LTB4 [endoplasmic reticulum] + H+ [endoplasmic reticulum] + NADPH [endoplasmic reticulum]
   Genes: CYP19A1

1896. (reversible) (No8) (HMR_1155_REVNo8)
   2.1701e-06 prot_Q16678 [cytosol] + pmet_HMR_1155_REV [endoplasmic reticulum] -> 6,7-dihydro-5-oxo-LTB4 [endoplasmic reticulum] + H+ [endoplasmic reticulum] + NADPH [endoplasmic reticulum]
   Genes: CYP1B1

1897. (reversible) (No9) (HMR_1155_REVNo9)
   6.5669e-06 prot_P11712 [cytosol] + pmet_HMR_1155_REV [endoplasmic reticulum] -> 6,7-dihydro-5-oxo-LTB4 [endoplasmic reticulum] + H+ [endoplasmic reticulum] + NADPH [endoplasmic reticulum]
   Genes: CYP2C9

1898. (reversible) (No10) (HMR_1155_REVNo10)
   2.1701e-06 prot_P10632 [cytosol] + pmet_HMR_1155_REV [endoplasmic reticulum] -> 6,7-dihydro-5-oxo-LTB4 [endoplasmic reticulum] + H+ [endoplasmic reticulum] + NADPH [endoplasmic reticulum]
   Genes: CYP2C8

1899. (reversible) (No11) (HMR_1155_REVNo11)
   2.1701e-06 prot_P04798 [cytosol] + pmet_HMR_1155_REV [endoplasmic reticulum] -> 6,7-dihydro-5-oxo-LTB4 [endoplasmic reticulum] + H+ [endoplasmic reticulum] + NADPH [endoplasmic reticulum]
   Genes: CYP1A1

1900. (reversible) (No12) (HMR_1155_REVNo12)
   2.1701e-06 prot_P05177 [cytosol] + pmet_HMR_1155_REV [endoplasmic reticulum] -> 6,7-dihydro-5-oxo-LTB4 [endoplasmic reticulum] + H+ [endoplasmic reticulum] + NADPH [endoplasmic reticulum]
   Genes: CYP1A2

1901. (reversible) (No13) (HMR_1155_REVNo13)
   2.1701e-06 prot_P13584 [cytosol] + pmet_HMR_1155_REV [endoplasmic reticulum] -> 6,7-dihydro-5-oxo-LTB4 [endoplasmic reticulum] + H+ [endoplasmic reticulum] + NADPH [endoplasmic reticulum]
   Genes: CYP4B1

1902. (reversible) (No14) (HMR_1155_REVNo14)
   2.1701e-06 prot_Q7Z449 [cytosol] + pmet_HMR_1155_REV [endoplasmic reticulum] -> 6,7-dihydro-5-oxo-LTB4 [endoplasmic reticulum] + H+ [endoplasmic reticulum] + NADPH [endoplasmic reticulum]
   Genes: CYP2U1

1903. (reversible) (No15) (HMR_1155_REVNo15)
   2.1701e-06 prot_P08684 [cytosol] + pmet_HMR_1155_REV [endoplasmic reticulum] -> 6,7-dihydro-5-oxo-LTB4 [endoplasmic reticulum] + H+ [endoplasmic reticulum] + NADPH [endoplasmic reticulum]
   Genes: CYP3A4

1904. (reversible) (No16) (HMR_1155_REVNo16)
   2.1701e-06 prot_P24462 [cytosol] + pmet_HMR_1155_REV [endoplasmic reticulum] -> 6,7-dihydro-5-oxo-LTB4 [endoplasmic reticulum] + H+ [endoplasmic reticulum] + NADPH [endoplasmic reticulum]
   Genes: CYP3A7

1905. (reversible) (No17) (HMR_1155_REVNo17)
   6.5669e-06 prot_P33261 [cytosol] + pmet_HMR_1155_REV [endoplasmic reticulum] -> 6,7-dihydro-5-oxo-LTB4 [endoplasmic reticulum] + H+ [endoplasmic reticulum] + NADPH [endoplasmic reticulum]
   Genes: CYP2C19

1906. (reversible) (No18) (HMR_1155_REVNo18)
   2.1701e-06 prot_Q96SQ9 [cytosol] + pmet_HMR_1155_REV [endoplasmic reticulum] -> 6,7-dihydro-5-oxo-LTB4 [endoplasmic reticulum] + H+ [endoplasmic reticulum] + NADPH [endoplasmic reticulum]
   Genes: CYP2S1

1907. (reversible) (No19) (HMR_1155_REVNo19)
   6.5669e-06 prot_Q9HBI6 [cytosol] + pmet_HMR_1155_REV [endoplasmic reticulum] -> 6,7-dihydro-5-oxo-LTB4 [endoplasmic reticulum] + H+ [endoplasmic reticulum] + NADPH [endoplasmic reticulum]
   Genes: CYP4F11

1908. (reversible) (No20) (HMR_1155_REVNo20)
   2.1701e-06 prot_Q86W10 [cytosol] + pmet_HMR_1155_REV [endoplasmic reticulum] -> 6,7-dihydro-5-oxo-LTB4 [endoplasmic reticulum] + H+ [endoplasmic reticulum] + NADPH [endoplasmic reticulum]
   Genes: CYP4Z1

1909. (reversible) (No21) (HMR_1155_REVNo21)
   2.1701e-06 prot_Q9HCS2 [cytosol] + pmet_HMR_1155_REV [endoplasmic reticulum] -> 6,7-dihydro-5-oxo-LTB4 [endoplasmic reticulum] + H+ [endoplasmic reticulum] + NADPH [endoplasmic reticulum]
   Genes: CYP4F12

1910. (reversible) (No22) (HMR_1155_REVNo22)
   2.1701e-06 prot_Q8N118 [cytosol] + pmet_HMR_1155_REV [endoplasmic reticulum] -> 6,7-dihydro-5-oxo-LTB4 [endoplasmic reticulum] + H+ [endoplasmic reticulum] + NADPH [endoplasmic reticulum]
   Genes: CYP4X1

1911. (reversible) (No23) (HMR_1155_REVNo23)
   2.1701e-06 prot_P98187 [cytosol] + pmet_HMR_1155_REV [endoplasmic reticulum] -> 6,7-dihydro-5-oxo-LTB4 [endoplasmic reticulum] + H+ [endoplasmic reticulum] + NADPH [endoplasmic reticulum]
   Genes: CYP4F8

1912. (reversible) (No24) (HMR_1155_REVNo24)
   6.5669e-06 prot_P20813 [cytosol] + pmet_HMR_1155_REV [endoplasmic reticulum] -> 6,7-dihydro-5-oxo-LTB4 [endoplasmic reticulum] + H+ [endoplasmic reticulum] + NADPH [endoplasmic reticulum]
   Genes: CYP2B6

1913. (reversible) (No25) (HMR_1155_REVNo25)
   2.1701e-06 prot_P24903 [cytosol] + pmet_HMR_1155_REV [endoplasmic reticulum] -> 6,7-dihydro-5-oxo-LTB4 [endoplasmic reticulum] + H+ [endoplasmic reticulum] + NADPH [endoplasmic reticulum]
   Genes: CYP2F1

1914. (reversible) (No26) (HMR_1155_REVNo26)
   2.1701e-06 prot_Q16696 [cytosol] + pmet_HMR_1155_REV [endoplasmic reticulum] -> 6,7-dihydro-5-oxo-LTB4 [endoplasmic reticulum] + H+ [endoplasmic reticulum] + NADPH [endoplasmic reticulum]
   Genes: CYP2A13

1915. (reversible) (No27) (HMR_1155_REVNo27)
   2.1701e-06 prot_P20853 [cytosol] + pmet_HMR_1155_REV [endoplasmic reticulum] -> 6,7-dihydro-5-oxo-LTB4 [endoplasmic reticulum] + H+ [endoplasmic reticulum] + NADPH [endoplasmic reticulum]
   Genes: CYP2A7

1916. (reversible) (No28) (HMR_1155_REVNo28)
   6.5669e-06 prot_P11509 [cytosol] + pmet_HMR_1155_REV [endoplasmic reticulum] -> 6,7-dihydro-5-oxo-LTB4 [endoplasmic reticulum] + H+ [endoplasmic reticulum] + NADPH [endoplasmic reticulum]
   Genes: CYP2A6

1917. (No2) (HMR_1155No2)
   0.00010808 prot_P10635 [cytosol] + pmet_HMR_1155 [endoplasmic reticulum] -> 6,7-dihydro-LTB4 [endoplasmic reticulum] + NADP+ [endoplasmic reticulum]
   Genes: CYP2D6

1918. (No3) (HMR_1155No3)
   0.00010808 prot_P20815 [cytosol] + pmet_HMR_1155 [endoplasmic reticulum] -> 6,7-dihydro-LTB4 [endoplasmic reticulum] + NADP+ [endoplasmic reticulum]
   Genes: CYP3A5

1919. (No4) (HMR_1155No4)
   0.00010808 prot_P33260 [cytosol] + pmet_HMR_1155 [endoplasmic reticulum] -> 6,7-dihydro-LTB4 [endoplasmic reticulum] + NADP+ [endoplasmic reticulum]
   Genes: CYP2C18

1920. (No5) (HMR_1155No5)
   1.177e-05 prot_P05181 [cytosol] + pmet_HMR_1155 [endoplasmic reticulum] -> 6,7-dihydro-LTB4 [endoplasmic reticulum] + NADP+ [endoplasmic reticulum]
   Genes: CYP2E1

1921. (No6) (HMR_1155No6)
   0.00010808 prot_P51589 [cytosol] + pmet_HMR_1155 [endoplasmic reticulum] -> 6,7-dihydro-LTB4 [endoplasmic reticulum] + NADP+ [endoplasmic reticulum]
   Genes: CYP2J2

1922. (No7) (HMR_1155No7)
   0.00010808 prot_P11511 [cytosol] + pmet_HMR_1155 [endoplasmic reticulum] -> 6,7-dihydro-LTB4 [endoplasmic reticulum] + NADP+ [endoplasmic reticulum]
   Genes: CYP19A1

1923. (No8) (HMR_1155No8)
   0.00010808 prot_Q16678 [cytosol] + pmet_HMR_1155 [endoplasmic reticulum] -> 6,7-dihydro-LTB4 [endoplasmic reticulum] + NADP+ [endoplasmic reticulum]
   Genes: CYP1B1

1924. (No9) (HMR_1155No9)
   1.177e-05 prot_P11712 [cytosol] + pmet_HMR_1155 [endoplasmic reticulum] -> 6,7-dihydro-LTB4 [endoplasmic reticulum] + NADP+ [endoplasmic reticulum]
   Genes: CYP2C9

1925. (No10) (HMR_1155No10)
   0.00010808 prot_P10632 [cytosol] + pmet_HMR_1155 [endoplasmic reticulum] -> 6,7-dihydro-LTB4 [endoplasmic reticulum] + NADP+ [endoplasmic reticulum]
   Genes: CYP2C8

1926. (No11) (HMR_1155No11)
   0.00010808 prot_P04798 [cytosol] + pmet_HMR_1155 [endoplasmic reticulum] -> 6,7-dihydro-LTB4 [endoplasmic reticulum] + NADP+ [endoplasmic reticulum]
   Genes: CYP1A1

1927. (No12) (HMR_1155No12)
   0.00010808 prot_P05177 [cytosol] + pmet_HMR_1155 [endoplasmic reticulum] -> 6,7-dihydro-LTB4 [endoplasmic reticulum] + NADP+ [endoplasmic reticulum]
   Genes: CYP1A2

1928. (No13) (HMR_1155No13)
   0.00010808 prot_P13584 [cytosol] + pmet_HMR_1155 [endoplasmic reticulum] -> 6,7-dihydro-LTB4 [endoplasmic reticulum] + NADP+ [endoplasmic reticulum]
   Genes: CYP4B1

1929. (No14) (HMR_1155No14)
   0.00010808 prot_Q7Z449 [cytosol] + pmet_HMR_1155 [endoplasmic reticulum] -> 6,7-dihydro-LTB4 [endoplasmic reticulum] + NADP+ [endoplasmic reticulum]
   Genes: CYP2U1

1930. (No15) (HMR_1155No15)
   0.0022222 prot_P08684 [cytosol] + pmet_HMR_1155 [endoplasmic reticulum] -> 6,7-dihydro-LTB4 [endoplasmic reticulum] + NADP+ [endoplasmic reticulum]
   Genes: CYP3A4

1931. (No16) (HMR_1155No16)
   0.00010808 prot_P24462 [cytosol] + pmet_HMR_1155 [endoplasmic reticulum] -> 6,7-dihydro-LTB4 [endoplasmic reticulum] + NADP+ [endoplasmic reticulum]
   Genes: CYP3A7

1932. (No17) (HMR_1155No17)
   1.177e-05 prot_P33261 [cytosol] + pmet_HMR_1155 [endoplasmic reticulum] -> 6,7-dihydro-LTB4 [endoplasmic reticulum] + NADP+ [endoplasmic reticulum]
   Genes: CYP2C19

1933. (No18) (HMR_1155No18)
   0.00010808 prot_Q96SQ9 [cytosol] + pmet_HMR_1155 [endoplasmic reticulum] -> 6,7-dihydro-LTB4 [endoplasmic reticulum] + NADP+ [endoplasmic reticulum]
   Genes: CYP2S1

1934. (No19) (HMR_1155No19)
   0.0006065 prot_Q9HBI6 [cytosol] + pmet_HMR_1155 [endoplasmic reticulum] -> 6,7-dihydro-LTB4 [endoplasmic reticulum] + NADP+ [endoplasmic reticulum]
   Genes: CYP4F11

1935. (No20) (HMR_1155No20)
   0.00010808 prot_Q86W10 [cytosol] + pmet_HMR_1155 [endoplasmic reticulum] -> 6,7-dihydro-LTB4 [endoplasmic reticulum] + NADP+ [endoplasmic reticulum]
   Genes: CYP4Z1

1936. (No21) (HMR_1155No21)
   0.00010808 prot_Q9HCS2 [cytosol] + pmet_HMR_1155 [endoplasmic reticulum] -> 6,7-dihydro-LTB4 [endoplasmic reticulum] + NADP+ [endoplasmic reticulum]
   Genes: CYP4F12

1937. (No22) (HMR_1155No22)
   0.00010808 prot_Q8N118 [cytosol] + pmet_HMR_1155 [endoplasmic reticulum] -> 6,7-dihydro-LTB4 [endoplasmic reticulum] + NADP+ [endoplasmic reticulum]
   Genes: CYP4X1

1938. (No23) (HMR_1155No23)
   0.00010808 prot_P98187 [cytosol] + pmet_HMR_1155 [endoplasmic reticulum] -> 6,7-dihydro-LTB4 [endoplasmic reticulum] + NADP+ [endoplasmic reticulum]
   Genes: CYP4F8

1939. (No24) (HMR_1155No24)
   1.177e-05 prot_P20813 [cytosol] + pmet_HMR_1155 [endoplasmic reticulum] -> 6,7-dihydro-LTB4 [endoplasmic reticulum] + NADP+ [endoplasmic reticulum]
   Genes: CYP2B6

1940. (No25) (HMR_1155No25)
   0.00010808 prot_P24903 [cytosol] + pmet_HMR_1155 [endoplasmic reticulum] -> 6,7-dihydro-LTB4 [endoplasmic reticulum] + NADP+ [endoplasmic reticulum]
   Genes: CYP2F1

1941. (No26) (HMR_1155No26)
   0.00010808 prot_Q16696 [cytosol] + pmet_HMR_1155 [endoplasmic reticulum] -> 6,7-dihydro-LTB4 [endoplasmic reticulum] + NADP+ [endoplasmic reticulum]
   Genes: CYP2A13

1942. (No27) (HMR_1155No27)
   0.00010808 prot_P20853 [cytosol] + pmet_HMR_1155 [endoplasmic reticulum] -> 6,7-dihydro-LTB4 [endoplasmic reticulum] + NADP+ [endoplasmic reticulum]
   Genes: CYP2A7

1943. (No28) (HMR_1155No28)
   1.177e-05 prot_P11509 [cytosol] + pmet_HMR_1155 [endoplasmic reticulum] -> 6,7-dihydro-LTB4 [endoplasmic reticulum] + NADP+ [endoplasmic reticulum]
   Genes: CYP2A6

1944. (No2) (HMR_1151No2)
   0.00010808 prot_P10635 [cytosol] + pmet_HMR_1151 [endoplasmic reticulum] -> 6,7-dihydro-5-oxo-LTB4 [endoplasmic reticulum] + NADP+ [endoplasmic reticulum]
   Genes: CYP2D6

1945. (No3) (HMR_1151No3)
   0.00010808 prot_P20815 [cytosol] + pmet_HMR_1151 [endoplasmic reticulum] -> 6,7-dihydro-5-oxo-LTB4 [endoplasmic reticulum] + NADP+ [endoplasmic reticulum]
   Genes: CYP3A5

1946. (No4) (HMR_1151No4)
   0.00010808 prot_P33260 [cytosol] + pmet_HMR_1151 [endoplasmic reticulum] -> 6,7-dihydro-5-oxo-LTB4 [endoplasmic reticulum] + NADP+ [endoplasmic reticulum]
   Genes: CYP2C18

1947. (No5) (HMR_1151No5)
   1.177e-05 prot_P05181 [cytosol] + pmet_HMR_1151 [endoplasmic reticulum] -> 6,7-dihydro-5-oxo-LTB4 [endoplasmic reticulum] + NADP+ [endoplasmic reticulum]
   Genes: CYP2E1

1948. (No6) (HMR_1151No6)
   0.00010808 prot_P51589 [cytosol] + pmet_HMR_1151 [endoplasmic reticulum] -> 6,7-dihydro-5-oxo-LTB4 [endoplasmic reticulum] + NADP+ [endoplasmic reticulum]
   Genes: CYP2J2

1949. (No7) (HMR_1151No7)
   0.00010808 prot_P11511 [cytosol] + pmet_HMR_1151 [endoplasmic reticulum] -> 6,7-dihydro-5-oxo-LTB4 [endoplasmic reticulum] + NADP+ [endoplasmic reticulum]
   Genes: CYP19A1

1950. (No8) (HMR_1151No8)
   0.00010808 prot_Q16678 [cytosol] + pmet_HMR_1151 [endoplasmic reticulum] -> 6,7-dihydro-5-oxo-LTB4 [endoplasmic reticulum] + NADP+ [endoplasmic reticulum]
   Genes: CYP1B1

1951. (No9) (HMR_1151No9)
   1.177e-05 prot_P11712 [cytosol] + pmet_HMR_1151 [endoplasmic reticulum] -> 6,7-dihydro-5-oxo-LTB4 [endoplasmic reticulum] + NADP+ [endoplasmic reticulum]
   Genes: CYP2C9